One subsystem of EMBL GEMs Aidingimonas halophila DSM 19219, a genome-scale metabolic model of Aidingimonas halophila DSM 19219: 11 reactions and 9 genes.
The model file names no subsystems; reactions are grouped by the subsystem or pathway that their identifiers have in BiGG, VMH, KEGG or MetaCyc, so a group may be only a fragment of its pathway.

1. Glycolaldehyde dehydrogenase, EC 1.2.1.21
   Glycolaldehyde + H2O + NAD+ -> Glycolate + 2 H+ + NADH  (cytosol)
   Genes: WP_092567461.1

2. 2-amino-4-hydroxy-6-hydroxymethyldihydropteridine diphosphokinase
   ATP + 2 Amino 4 hydroxy 6 hydroxymethyl 7 8 dihydropteridine -> AMP + H+ + 2 Amino 4 hydroxy 6 hydroxymethyl 7 8 dihydropteridine diphosphate  (cytosol)

3. Dihydropteroate synthase, EC 2.5.1.15
   4-Aminobenzoate + 2 Amino 4 hydroxy 6 hydroxymethyl 7 8 dihydropteridine diphosphate -> Dihydropteroate + Diphosphate  (cytosol)
   Genes: WP_092569037.1

4. Methylenetetrahydrofolate dehydrogenase (NADP), EC 1.5.1.5
   5,10-Methylenetetrahydrofolate + NADP+ <-> 5,10-Methenyltetrahydrofolate + NADPH  (cytosol)
   Genes: WP_092569596.1

5. Methenyltetrahydrofolate cyclohydrolase, EC 3.5.4.9
   H2O + 5,10-Methenyltetrahydrofolate <-> 10-Formyltetrahydrofolate + H+  (cytosol)
   Genes: WP_092569596.1

6. Formyltetrahydrofolate deformylase, EC 3.5.1.10
   10-Formyltetrahydrofolate + H2O -> Formate + H+ + 5,6,7,8-Tetrahydrofolate  (cytosol)
   Genes: WP_092568188.1 or WP_092569497.1

7. Tetrahydrofolate aminomethyltransferase, EC 2.1.2.10
   H2O + 5,10-Methenyltetrahydrofolate -> 5-Formyltetrahydrofolate + H+  (cytosol)
   Genes: WP_092567844.1

8. Aminomethyltransferase, EC 2.1.2.10
   5-Formyltetrahydrofolate + H+ -> H2O + 5,10-Methenyltetrahydrofolate  (cytosol)
   Genes: WP_092568854.1

9. 5 10 methylenetetrahydrofolatereductase  NADPH, EC 1.5.1.20
   2 H+ + 5,10-Methylenetetrahydrofolate + NADPH -> 5-Methyltetrahydrofolate + NADP+  (cytosol)
   Genes: WP_092571554.1

10. Dihydrofolate reductase
   7,8-Dihydrofolate + NADP+ <-> NADPH + Folate  (cytosol)
   Genes: WP_092567803.1

11. Folate reductase, EC 1.5.1.3
   NADPH + Folate -> 7,8-Dihydrofolate + NADP+  (cytosol)
   Genes: WP_092567803.1

Subsystem: Folate Metabolism